# External stimuli response > gravity > sensing and signalling > transcription factor (SHR)

Organism: Saccharum spontaneum
Source: MapMan bin assignment (PLAZA 5.0)

Genes assigned to this bin (4):
Sspon.01G0040610-1B, Sspon.01G0040610-1P, Sspon.01G0040610-2C, Sspon.01G0040610-3D

Identifier: 26.3.1.4
Parent bin: External stimuli response > gravity > sensing and signalling
